PpGpp biosynthesis in Mycobacterium senuense

Class: Purine metabolism. Proteins placed by automatic annotation (unreviewed entries).

Sub-pathway: ppGpp from GTP
Step 1 of 2: GTP diphosphokinase (EC 2.7.6.5). Genes: relA (MSEN_09230, A0A7I9XGV5)
  GTP + ATP = guanosine 3'-diphosphate 5'-triphosphate + AMP [RHEA:22088]
